Organism: Magnolia biondii
Source: MapMan bin assignment (PLAZA 5.0)

Genes assigned to this bin (1):
- MBI04_g46545_MAGBIO

MapMan bin: Protein biosynthesis > mRNA quality control > NGD No-Go Decay > peptidyl-tRNA hydrolase (VMS1)
Identifier: 17.3.3.3
Parent bin: Protein biosynthesis > mRNA quality control > NGD No-Go Decay
